guanosine ribonucleotides de novo biosynthesis

Organism: Yersinia pestis CO92
Source: YPES214092Cyc 21.5 (computationally predicted pathway/genome database)

Identifier: PWY-7221
Pathway class: Purine Riboucleotides De Novo Biosynthesis
Part of: superpathway of purine nucleotides de novo biosynthesis I; superpathway of guanosine nucleotides de novo biosynthesis I; superpathway of guanosine nucleotides de novo biosynthesis II
Linked pathways: GTP -> guanosine deoxyribonucleotides de novo biosynthesis II; GDP -> guanosine deoxyribonucleotides de novo biosynthesis I; IMP -> Inosine-5'-phosphate Biosynthesis
Evidence: computational

Steps:
1. IMP + H2O + NAD+ => XMP + NADH + H+ (EC 1.1.1.205; IMP-DEHYDROG-RXN)
   enzyme: inosine 5'-monophosphate dehydrogenase, encoded by guaB (YPO2871)
2. XMP + H2O + L-glutamine + ATP => 2 H+ + L-glutamate + GMP + diphosphate + AMP (EC 6.3.5.2; GMP-SYN-GLUT-RXN)
   enzyme: GMP synthase, encoded by guaA (YPO2870)
3. GMP + ATP => GDP + ADP (EC 2.7.4.8; GUANYL-KIN-RXN)
   enzyme: guanylate kinase, encoded by gmk (YPO0040)
4. GDP + ATP => GTP + ADP (EC 2.7.4.6; GDPKIN-RXN)
   enzyme: nucleoside diphosphate kinase, encoded by ndk (YPO2883)

Genes (4): guaB, guaA, gmk, ndk
